A KEGG organism pathway
Organism: Aphanizomenon flos-aquae (Prokaryotes > Bacteria > Cyanobacteriota > Aphanizomenon)
Projected from a reference pathway through KEGG orthologs, so not all of it need apply to this organism.
Only part of this genome's gene assignments is listed here.

## Reactions
  trans,trans-Farnesyl diphosphate => Presqualene diphosphate. 2 trans,trans-Farnesyl diphosphate <=> Diphosphate + Presqualene diphosphate (R00702, EC 2.5.1.21). Catalysed by farnesyl-diphosphate farnesyltransferase: HEQ12_08660.
  Presqualene diphosphate => Squalene. Presqualene diphosphate + NADPH + H+ <=> Diphosphate + Squalene + NADP+ (R02872, EC 2.5.1.21). Catalysed by farnesyl-diphosphate farnesyltransferase: HEQ12_08660.
  Squalene <=> Diploptene (R07322, EC 5.4.99.17). Catalysed by squalene-hopene/tetraprenyl-beta-curcumene cyclase: shc (HEQ12_11025).
  Squalene => Diplopterol. Squalene + H2O <=> Diplopterol (R07323, EC 4.2.1.129). Catalysed by squalene-hopene/tetraprenyl-beta-curcumene cyclase: shc.

Name of this pathway: Sesquiterpenoid and triterpenoid biosynthesis - Aphanizomenon flos-aquae
KEGG pathway aflo00909
Class: Metabolism > Metabolism of terpenoids and polyketides
